Carbapenem biosynthesis - Mycetohabitans rhizoxinica
KEGG pathway brh00332
Organism: Mycetohabitans rhizoxinica (Prokaryotes > Bacteria > Betaproteobacteria > Mycetohabitans)
The steps and any description are KEGG's general ones. This genome's genes are matched to them by orthology.
Class: Metabolism > Biosynthesis of other secondary metabolites

Carbapenems are broad-spectrum beta-lactam antibiotics, which are often considered as the antibiotics of last resort. A naturally occurring carbapenem, thienamycin, was first discovered in Streptomyces cattleya. This diagram shows how a simple carbapenem, carbapenem-3-carboxylate, is synthesized from malonyl-CoA and pyrroline-5-carboxylate. For structurally complex carbapenems, such as thienamycin, olivanic acid, epi-thienamycin and carbapenems of the OA-6129 group, uncertainty remains about the mechanism and timing for the inversion of the C-5 carbapenam bridgehead, the desaturation of the C-2/C-3 bond and the attachment of the C-2 and C-6 side chains.

Reactions:
- L-Glutamate => L-Glutamyl 5-phosphate. ATP + L-Glutamate <=> ADP + L-Glutamyl 5-phosphate (R00239, EC 2.7.2.11). Catalysed by glutamate 5-kinase: RBRH_03230.
- L-Glutamyl 5-phosphate => L-Glutamate 5-semialdehyde. L-Glutamate 5-semialdehyde + Orthophosphate + NADP+ <=> L-Glutamyl 5-phosphate + NADPH + H+ (R03313, EC 1.2.1.41). Catalysed by glutamate-5-semialdehyde dehydrogenase: RBRH_03177.

Compounds on the reference map, across all species:
CoA; L-Glutamate; Malonyl-CoA; L-Proline; Pantetheine; Pantetheine 4'-phosphate; L-Glutamate 5-semialdehyde; L-Glutamyl 5-phosphate; (S)-1-Pyrroline-5-carboxylate; Thienamycin; (5R)-Carbapen-2-em-3-carboxylate; Epithienamycin E; (2S,5S)-trans-Carboxymethylproline; (3S,5S)-Carbapenam-3-carboxylic acid; 8-Dehydroxythienamycin; Northienamycin; PS-5; OA-6129 B1; OA-6129 B2; N-Acetylthienamycin; Epithienamycin F; OA-6129 A; OA-6129 C; MM 4550; Deacetylepithienamycin F; C20818; C20819; 2,3-Dihydrothienamycin; C20821; C20822; C20823; (2R,3R,5R)-2-(S-Pantetheinyl)-carbapenam-3-carboxylate; (2R,3R,5S,6R)-6-(Methyl)-2-(S-pantetheinyl)-carbapenam-3-carboxylate; (2R,3R,5S,6R)-6-(Ethyl)-2-(S-pantetheinyl)-carbapenam-3-carboxylate; 6-Desethyl-OA-6129 A; C23073

Related pathways:
- Arginine and proline metabolism
